Pathway: Peroxisome - Cupriavidus basilensis
KEGG pathway cbw04146
Organism: Cupriavidus basilensis (Prokaryotes > Bacteria > Betaproteobacteria > Cupriavidus)
Derived from the reference map by orthology, which does not show that the pathway is active here.
Class: Cellular Processes > Transport and catabolism

Genes
- RR42_s0193: Alpha-methylacyl-CoA racemase [K01796; EC 5.1.99.4]
- RR42_s0825: Alpha-methylacyl-CoA racemase [K01796; EC 5.1.99.4]
- RR42_s0870: Alpha-methylacyl-CoA racemase [K01796; EC 5.1.99.4]
- RR42_m0330: Long-chain-fatty-acid--CoA ligase [K01897; EC 6.2.1.3]
- RR42_m1900: O-succinylbenzoic acid--CoA ligase [K01897; EC 6.2.1.3]
- RR42_m3695: Acetoacetyl-CoA synthetase [leucine] [K01897; EC 6.2.1.3]
- RR42_m3697: O-succinylbenzoic acid--CoA ligase [K01897; EC 6.2.1.3]
- RR42_m3772: Long-chain-fatty-acid--CoA ligase [K01897; EC 6.2.1.3]
- RR42_s0853: Long-chain-fatty-acid--CoA ligase [K01897; EC 6.2.1.3]
- RR42_s0903: Long-chain-fatty-acid--CoA ligase [K01897; EC 6.2.1.3]
- RR42_s0969: Fatty-acid-CoA ligase FadD7 [K01897; EC 6.2.1.3]
- RR42_s1336: Long-chain-fatty-acid--CoA ligase [K01897; EC 6.2.1.3]
- RR42_s1721: Acetyl-coenzyme A synthetase [K01897; EC 6.2.1.3]
- RR42_s1747: Long-chain-fatty-acid--CoA ligase [K01897; EC 6.2.1.3]
- RR42_s1812: Long-chain-fatty-acid--CoA ligase [K01897; EC 6.2.1.3]
- RR42_s1815: Acetoacetyl-CoA synthetase [K01897; EC 6.2.1.3]
- RR42_s3319: Long-chain-fatty-acid--CoA ligase [K01897; EC 6.2.1.3]
- RR42_m3298: Malonyl-CoA decarboxylase [K01578; EC 4.1.1.9]
- RR42_m3409: Alkyldihydroxyacetonephosphate synthase [K00803; EC 2.5.1.26]
- RR42_s1896: Alkyldihydroxyacetonephosphate synthase [K00803; EC 2.5.1.26]
- RR42_s2004: Serine--glyoxylate aminotransferase [K00830; EC 2.6.1.44, 2.6.1.45, 2.6.1.51]
- RR42_m3486: Isocitrate dehydrogenase [NADP] [K00031; EC 1.1.1.42]
- RR42_s1673: Isocitrate dehydrogenase [NADP] [K00031; EC 1.1.1.42]
- RR42_m0192: Hydroxymethylglutaryl-CoA lyase [K01640; EC 4.1.3.4]
- RR42_m2514: Hydroxymethylglutaryl-CoA lyase [K01640; EC 4.1.3.4]
- RR42_m2686: Hydroxymethylglutaryl-CoA lyase [K01640; EC 4.1.3.4]
- RR42_s0919: Hydroxymethylglutaryl-CoA lyase [K01640; EC 4.1.3.4]
- RR42_m3537: Catalase [K03781; EC 1.11.1.6]
- RR42_m3251: Superoxide dismutase [Cu-Zn] precursor [K04565; EC 1.15.1.1]
- RR42_m0716: Superoxide dismutase [Fe] [K04564; EC 1.15.1.1]
- RR42_s1006: Superoxide dismutase [Mn] [K04564; EC 1.15.1.1]
